# RNA biosynthesis > RNA polymerase II-dependent transcription > transcription co-activation > MEDIATOR complex > tail module > component MED23

Organism: Elaeis guineensis
Source: MapMan bin assignment (PLAZA 5.0)

Genes assigned to this bin (1):
- p5.00_sc00513_p0001

Identifier: 15.3.4.4.3.7
Parent bin: RNA biosynthesis > RNA polymerase II-dependent transcription > transcription co-activation > MEDIATOR complex > tail module
